Reactions with no subsystem in Lacunisphaera limnophila IG16b
Subsystem of EMBL GEMs Lacunisphaera limnophila IG16b, a genome-scale metabolic model of Lacunisphaera limnophila IG16b. It holds 13 reactions and 7 genes.

reaction | equation | compartment | EC | gene rule | PMID
4 carboxymuconolactone decarboxylase | 4-Carboxymuconolactone → CO2 + H+ + 5-Oxo-4,5-dihydrofuran-2-acetate | cytosol | 4.1.1.44 | - | -
Glutaredoxin reductase | Glutaredoxin (oxidized) + 2 Reduced glutathione → Glutaredoxin (reduced) + Oxidized glutathione | cytosol | 1.8.4.2 | WP_069961273.1 | -
SCYSSL | 2 Reduced glutathione + S-Sulfo-L-cysteine ⇌ L-Cysteine + Oxidized glutathione + H+ + Sulfite | cytosol | - | - | -
Biomass reaction | 0.000215957 10-Formyltetrahydrofolate + 0.497466 L-Alanine + 0.000215957 S-Adenosyl-L-methionine + 0.286451 L-Arginine + 0.233442 L-Asparagine + 0.233442 L-Aspartate + 52.4155 ATP + 0.00504062 Calcium + 0.00504062 Chloride + 0.000557809 Coenzyme A + 9.68419e-05 Co2+ + 0.129292 CTP + 0.000686609 Cu2+ + 0.0886878 L-Cysteine + 0.0253397 DATP + 0.0261638 DCTP + 0.0261638 DGTP + 0.0253397 DTTP + 0.000215957 Flavin adenine dinucleotide oxidized + 0.00650293 Fe2+ + 0.00756142 Fe3+ + 0.254849 L-Glutamine + 0.254849 L-Glutamate + 0.59329 Glycine + 0.208303 GTP + 47.0666 H2O + 0.0917461 L-Histidine + 0.281354 L-Isoleucine + 0.189029 Potassium + 0.436303 L-Leucine + 0.332324 L-Lysine + 0.148832 L-Methionine + 0.00840103 Magnesium + 0.000215957 5,10-Methylenetetrahydrofolate + 0.000669178 Mn2+ + 9.68419e-05 Menaquinol 8 + 0.00177318 Nicotinamide adenine dinucleotide + 0.000432883 Nicotinamide adenine dinucleotide phosphate + 0.179414 L-Phenylalanine + 0.214074 L-Proline + 0.000215957 Pyridoxal 5'-phosphate + 0.000215957 Riboflavin + 0.208977 L-Serine + 0.004201 Sulfate + 0.000215957 5,6,7,8-Tetrahydrofolate + 0.000215957 Thiamine diphosphate + 0.245675 L-Threonine + 0.0550478 L-Tryptophan + 0.133541 L-Tyrosine + 0.0968419 Undecaprenyl-diphospho-N-acetylmuramoyl-(N-acetylglucosamine)-L-ala-D-glu-meso-2,6-diaminopimeloyl-D-ala-D-ala + 0.139553 UTP + 0.409798 L-Valine + 0.000330231 Zinc → 52.2462 ADP + 52.2462 H+ + 52.242 Phosphate + 0.749462 Diphosphate | cytosol | - | - | -
Sulfite reductase (ferredoxin dependent) | 8 H+ + Sulfite + 3 Ferredoxin (reduced form 4:2) → 3 H2O + Hydrogen sulfide + 3 Ferredoxin (oxidized form 4:2) | cytosol | - | - | -
Oxygen Independent coproporphyrinogen-III oxidase | 2 S-Adenosyl-L-methionine + Coproporphyrinogen III + 2 Nicotinamide adenine dinucleotide phosphate - reduced + 2 Ferredoxin (oxidized form 4:2) → 2 CO2 + 2 5'-Deoxyadenosine + 2 H+ + 2 L-Methionine + 2 Nicotinamide adenine dinucleotide phosphate + Protoporphyrinogen IX + 2 Ferredoxin (reduced form 4:2) | cytosol | - | WP_069962392.1 | -
3 hydroxyacyl CoA dehydrogenase  acetoacetyl CoA | Acetoacetyl-CoA + H+ + Nicotinamide adenine dinucleotide - reduced ⇌ Nicotinamide adenine dinucleotide + S 3 Hydroxybutyryl CoA | cytosol | - | WP_069961762.1 | -
3 hydroxyacyl CoA dehydratase  3 hydroxybutanoyl CoA | S 3 Hydroxybutyryl CoA ⇌ Crotonoyl-CoA + H2O | cytosol | - | - | -
2-hydroxyhepta-2,4-diene-1,7-dioate isomerase | 2-Hydroxyhepta-2-4-dienedioate ⇌ 2-Oxohept-3-ene-1,7-dioate | cytosol | - | - | -
IMP cyclohydrolase | 5-Formamido-1-(5-phospho-D-ribosyl)imidazole-4-carboxamide → H2O + IMP | cytosol | 3.5.4.10 | WP_069963101.1 | -
Acetohydroxy acid isomeroreductase | (S)-2-Acetolactate + H+ + Nicotinamide adenine dinucleotide phosphate - reduced → (R)-2,3-Dihydroxy-3-methylbutanoate + Nicotinamide adenine dinucleotide phosphate | cytosol | 1.1.1.86 | WP_069963415.1 | -
Phosphoglycerate mutase | 3-Phospho-D-glycerate ⇌ D-Glycerate 2-phosphate | cytosol | 5.4.2.12 | WP_069962573.1 | -
PPGKr | D-Glucose 6-phosphate + H2O → D-Glucose + Phosphate | cytosol | 3.1.3.9 | WP_069962224.1 | -